Tryptophan metabolism - Pseudazoarcus pumilus
KEGG pathway atw00380
Organism: Pseudazoarcus pumilus (Prokaryotes > Bacteria > Betaproteobacteria > Pseudazoarcus)
The steps and any description are KEGG's general ones. This genome's genes are matched to them by orthology.
Class: Metabolism > Amino acid metabolism

Reactions:
* 3-Hydroxyanthranilate => Cinnavalininate. 2 3-Hydroxyanthranilate + 4 Oxygen <=> Cinnavalininate + 2 Superoxide + 2 Hydrogen peroxide + 2 H+ (R02670, EC 1.11.1.21). Catalysed by catalase-peroxidase: katG (C0099_03665).
* 2-Oxoadipate => Glutaryl-CoA. 2-Oxoadipate + CoA + NAD+ <=> Glutaryl-CoA + CO2 + NADH + H+ (R01933, EC 1.2.1.-). Catalysed by dihydrolipoyl dehydrogenase: lpdA (C0099_06540), lpdA (C0099_09365); 2-oxoglutarate dehydrogenase E2 component (dihydrolipoamide succinyltransferase): C0099_09370.
* Glutaryl-CoA => Crotonoyl-CoA. Glutaryl-CoA + Electron-transferring flavoprotein <=> Crotonoyl-CoA + Reduced electron-transferring flavoprotein + CO2 (R02488, EC 1.3.8.6). Catalysed by glutaryl-CoA dehydrogenase: C0099_00090.
* Crotonoyl-CoA => (S)-3-Hydroxybutanoyl-CoA. (S)-3-Hydroxybutanoyl-CoA <=> Crotonoyl-CoA + H2O (R03026, EC 4.2.1.17). Catalysed by enoyl-CoA hydratase: C0099_05915; 3-hydroxyacyl-CoA dehydrogenase / enoyl-CoA hydratase / 3-hydroxybutyryl-CoA epimerase: C0099_02015.
* (S)-3-Hydroxybutanoyl-CoA => Acetoacetyl-CoA. (S)-3-Hydroxybutanoyl-CoA + NAD+ <=> Acetoacetyl-CoA + NADH + H+ (R01975, EC 1.1.1.35). Catalysed by 3-hydroxyacyl-CoA dehydrogenase / enoyl-CoA hydratase / 3-hydroxybutyryl-CoA epimerase: C0099_02015.
* Acetoacetyl-CoA => Acetyl-CoA. 2 Acetyl-CoA <=> CoA + Acetoacetyl-CoA (R00238, EC 2.3.1.9). Catalysed by acetyl-CoA C-acetyltransferase: C0099_02010, C0099_11395.
